MapMan bin: Cytoskeleton organisation > microfilament network > actin organisation
Species: Coffea canephora
Database: MapMan bin assignment (PLAZA 5.0)
Identifier: 20.2.3
Parent bin: Cytoskeleton organisation > microfilament network
Child terms with annotated genes: Cytoskeleton organisation > microfilament network > actin organisation > regulator protein (SCAB) (2); Cytoskeleton organisation > microfilament network > actin organisation > regulator protein (CAP1) (1); Cytoskeleton organisation > microfilament network > actin organisation > regulator protein (WALLIN) (1)

Cytoskeleton organisation > microfilament network > actin organisation > regulator protein (SCAB) (2):
- Cc01_g06670
- Cc06_g20050

Cytoskeleton organisation > microfilament network > actin organisation > regulator protein (CAP1) (1):
- Cc02_g17610

Cytoskeleton organisation > microfilament network > actin organisation > regulator protein (WALLIN) (1):
Cc02_g23010
